Nucleotide metabolism > purines > extracellular ATP > adenine uptake transporter (AZG)
Vaccinium macrocarpon, MapMan bin assignment (PLAZA 5.0)

Identifier: 6.1.6.5
Parent bin: Nucleotide metabolism > purines > extracellular ATP

Genes assigned to this bin (3):
- vmacro06930
- vmacro09975
- vmacro19245
